Organism: Chryseobacterium piscium. Proteins placed by automatic annotation (unreviewed entries).

Sub-pathway: UDP-alpha-D-glucuronate from UDP-alpha-D-glucose
Step 1 of 1: UDP-glucose 6-dehydrogenase (EC 1.1.1.22). Genes: DRF62_18455 (A0A3D9BB50)
  UDP-alpha-D-glucose + 2 NAD(+) + H2O = UDP-alpha-D-glucuronate + 2 NADH + 3 H(+) [RHEA:23596]

Pathway: UDP-alpha-D-glucuronate biosynthesis (nucleotide-sugar biosynthesis) in Chryseobacterium piscium.
